Gluconeogenesis in Phreatobacter oligotrophus

Class: Carbohydrate biosynthesis. Proteins placed by automatic annotation (unreviewed entries).

Member: glucose-6-phosphate isomerase (EC 5.3.1.9). Genes: pgi (C8P69_1067, A0A2T4Z0S7), pgi (C8P69_102585, A0A2T4ZGZ8)
  alpha-D-glucose 6-phosphate = beta-D-fructose 6-phosphate [RHEA:11816]
Member: triose-phosphate isomerase (EC 5.3.1.1). Genes: tpiA (C8P69_104395, A0A2T4Z624)
  D-glyceraldehyde 3-phosphate = dihydroxyacetone phosphate [RHEA:18585]
Member: phosphoenolpyruvate carboxykinase (ATP) (EC 4.1.1.49). Genes: pckA (C8P69_109175, A0A2T4YYR4)
  oxaloacetate + ATP = phosphoenolpyruvate + ADP + CO2 [RHEA:18617]
